Betaine biosynthesis via choline pathway in Fusarium nygamai

Class: Amine and polyamine biosynthesis. Proteins placed by automatic annotation (unreviewed entries).

Sub-pathway: betaine aldehyde from choline (monooxygenase route)
Step 1 of 1: choline monooxygenase (EC 1.14.15.7). Genes: FNYG_13881 (A0A2K0UUF0), FNYG_11762 (A0A2K0VXZ2), FNYG_11503 (A0A2K0VYN0), FNYG_11504 (A0A2K0VYN7), FNYG_02639 (A0A2K0WNV5), FNYG_02818 (A0A2K0WPC9)
  choline + 2 reduced [2Fe-2S]-[ferredoxin] + O2 + 2 H(+) = betaine aldehyde hydrate + 2 oxidized [2Fe-2S]-[ferredoxin] + H2O [RHEA:17769]
